A KEGG organism pathway
Organism: Lactiplantibacillus koreensis CBA3605
The steps and any description are KEGG's general ones. This genome's genes are matched to them by orthology.
Only part of this genome's gene assignments is listed here.

[Reactions]
- GMP <=> GDP. ATP + GMP <=> ADP + GDP (R00332, EC 2.7.4.8). Catalysed by guanylate kinase: C5Z25_00200.
- Hypoxanthine => IMP. IMP + Diphosphate <=> Hypoxanthine + 5-Phospho-alpha-D-ribose 1-diphosphate (R01132, EC 2.4.2.8). Catalysed by hypoxanthine phosphoribosyltransferase: hpt (C5Z25_08690).
- Xanthine => Xanthosine 5'-phosphate. Xanthosine 5'-phosphate + Diphosphate <=> Xanthine + 5-Phospho-alpha-D-ribose 1-diphosphate (R02142, EC 2.4.2.8). Catalysed by hypoxanthine phosphoribosyltransferase: hpt.
- Guanine => GMP. GMP + Diphosphate <=> Guanine + 5-Phospho-alpha-D-ribose 1-diphosphate (R01229, EC 2.4.2.8). Catalysed by hypoxanthine phosphoribosyltransferase: hpt.
- dGMP <=> dGDP. ATP + dGMP <=> ADP + dGDP (R02090, EC 2.7.4.8). Catalysed by guanylate kinase: C5Z25_00200.
- dZMP => dZDP. dZMP + ATP <=> dZDP + ADP (R12852, EC 2.7.4.8). Catalysed by guanylate kinase: C5Z25_00200.

This pathway is Purine metabolism - Lactiplantibacillus koreensis CBA3605.
KEGG pathway lks00230
Class: Metabolism > Nucleotide metabolism
